Organism: Zostera marina. Proteins placed by automatic annotation (unreviewed entries).

Member: alpha-1,3-mannosyl-glycoprotein 2-beta-N-acetylglucosaminyltransferase (EC 2.4.1.101). Genes: ZOSMA_82G00520 (A0A0K9NNT5)
  N(4)-(alpha-D-Man-(1->3)-[alpha-D-Man-(1->3)-[alpha-D-Man-(1->6)]-alpha-D-Man-(1->6)]-beta-D-Man-(1->4)-beta-D-GlcNAc-(1->4)-beta-D-GlcNAc)-L-asparaginyl-[protein] (N-glucan mannose isomer 5A1,2) + UDP-N-acetyl-alpha-D-glucosamine = N(4)-{beta-D-GlcNAc-(1->2)-alpha-D-Man-(1->3)-[alpha-D-Man-(1->3)-[alpha-D-Man-(1->6)]-alpha-D-Man-(1->6)]-beta-D-Man-(1->4)-beta-D-GlcNAc-(1->4)-beta-D-GlcNAc}-L-asparaginyl-[protein] + UDP + H(+) [RHEA:11456]
Member: alpha-1,6-mannosyl-glycoprotein 2-beta-N-acetylglucosaminyltransferase (EC 2.4.1.143). Genes: ZOSMA_185G00250 (A0A0K9PQG6)
  an N(4)-{beta-D-GlcNAc-(1->2)-alpha-D-Man-(1->3)-[alpha-D-Man-(1->6)]-beta-D-Man-(1->4)-beta-D-GlcNAc-(1->4)-beta-D-GlcNAc}-L-asparaginyl-[protein] + UDP-N-acetyl-alpha-D-glucosamine = N(4)-{beta-D-GlcNAc-(1->2)-alpha-D-Man-(1->3)-[beta-D-GlcNAc-(1->2)-alpha-D-Man-(1->6)]-beta-D-Man-(1->4)-beta-D-GlcNAc-(1->4)-beta-D-GlcNAc}-L-asparaginyl-[protein] + UDP + H(+) [RHEA:12941]
Member: UDP-N-acetylglucosamine--dolichyl-phosphate N-acetylglucosaminephosphotransferase (EC 2.7.8.15). Genes: ZOSMA_24G01110 (A0A0K9PG90)
  a di-trans,poly-cis-dolichyl phosphate + UDP-N-acetyl-alpha-D-glucosamine = an N-acetyl-alpha-D-glucosaminyl-diphospho-di-trans,poly-cis-dolichol + UMP [RHEA:13289]
Member: dolichyl-phosphate beta-D-mannosyltransferase (EC 2.4.1.83). Genes: ZOSMA_79G00190 (A0A0K9NNJ8)
  a di-trans,poly-cis-dolichyl phosphate + GDP-alpha-D-mannose = a di-trans,poly-cis-dolichyl beta-D-mannosyl phosphate + GDP [RHEA:21184]
Member: dolichyl-diphosphooligosaccharide--protein glycotransferase (EC 2.4.99.18). Genes: ZOSMA_66G00160 (A0A0K9NUG0), ZOSMA_37G00240 (A0A0K9P7L5), ZOSMA_147G00100 (A0A0K9PWQ5)
  a di-trans,poly-cis-dolichyl diphosphooligosaccharide + L-asparaginyl-[protein] = N(4)-(oligosaccharide-(1->4)-N-acetyl-beta-D-glucosaminyl-(1->4)-N-acetyl-beta-D-glucosaminyl)-L-asparaginyl-[protein] + a di-trans,poly-cis-dolichyl diphosphate + H(+) [RHEA:22980]
Member: GDP-Man:Man1GlcNAc2-PP-dolichol alpha-1,3-mannosyltransferase (EC 2.4.1.132); GDP-Man:Man2GlcNAc2-PP-dolichol alpha-1,6-mannosyltransferase (EC 2.4.1.257). Genes: ZOSMA_192G00590 (A0A0K9PRM2)
  a beta-D-Man-(1->4)-beta-D-GlcNAc-(1->4)-alpha-D-GlcNAc-diphospho-di-trans,poly-cis-dolichol + GDP-alpha-D-mannose = an alpha-D-Man-(1->3)-beta-D-Man-(1->4)-beta-D-GlcNAc-(1->4)-alpha-D-GlcNAc-diphospho-di-trans,poly-cis-dolichol + GDP + H(+) [RHEA:29515]
  an alpha-D-Man-(1->3)-beta-D-Man-(1->4)-beta-D-GlcNAc-(1->4)-alpha-D-GlcNAc-diphospho-di-trans,poly-cis-dolichol + GDP-alpha-D-mannose = an alpha-D-Man-(1->3)-[alpha-D-Man-(1->6)]-beta-D-Man-(1->4)-beta-D-GlcNAc-(1->4)-alpha-D-GlcNAc-diphospho-di-trans,poly-cis-dolichol + GDP + H(+) [RHEA:29519]
Member: GDP-Man:Man3GlcNAc2-PP-dolichol alpha-1,2-mannosyltransferase (EC 2.4.1.131). Genes: ZOSMA_6G00610 (A0A0K9NSW7)
  an alpha-D-Man-(1->3)-[alpha-D-Man-(1->6)]-beta-D-Man-(1->4)-beta-D-GlcNAc-(1->4)-alpha-D-GlcNAc-diphospho-di-trans,poly-cis-dolichol + 2 GDP-alpha-D-mannose = an alpha-D-Man-(1->2)-alpha-D-Man-(1->2)-alpha-D-Man-(1->3)-[alpha-D-Man-(1->6)]-beta-D-Man-(1->4)-beta-D-GlcNAc-(1->4)-alpha-D-GlcNAc-diphospho-di-trans,poly-cis-dolichol + 2 GDP + 2 H(+) [RHEA:29523]
Member: ditrans,polycis-polyprenyl diphosphate synthase [(2E,6E)-farnesyl diphosphate specific] (EC 2.5.1.87). Genes: ZOSMA_59G00530 (A0A0K9NWS6)
  n isopentenyl diphosphate + (2E,6E)-farnesyl diphosphate = a di-trans,poly-cis-polyprenyl diphosphate + n diphosphate [RHEA:53008]
Other members. Genes: ZOSMA_92G00470 (A0A0K9NIV7), ZOSMA_91G00390 (A0A0K9NJH5), ZOSMA_95G00570 (A0A0K9NK41), ZOSMA_89G01080 (A0A0K9NMG2), ZOSMA_773G00010 (A0A0K9NNT4), ZOSMA_82G00560 (A0A0K9NP42), ZOSMA_65G00220 (A0A0K9NSF2), ZOSMA_65G00940 (A0A0K9NUX7), ZOSMA_52G00720 (A0A0K9NZJ7), ZOSMA_522G00060 (A0A0K9NZU2), ZOSMA_44G01010 (A0A0K9P0X2), ZOSMA_490G00060 (A0A0K9P1J8), ZOSMA_42G01280 (A0A0K9P276), ZOSMA_39G00210 (A0A0K9P6D9), ZOSMA_381G00220 (A0A0K9P7I1), ZOSMA_29G01670 (A0A0K9PBP2), ZOSMA_298G00060 (A0A0K9PC22), ZOSMA_30G00820 (A0A0K9PC25), ZOSMA_28G00990 (A0A0K9PCP1), ZOSMA_289G00270 (A0A0K9PCU8), ZOSMA_240G00110 (A0A0K9PH77), ZOSMA_240G00130 (A0A0K9PHA4), ZOSMA_25G01140 (A0A0K9PHM8), ZOSMA_229G00100 (A0A0K9PKU2), ZOSMA_200G00060 (A0A0K9PM13), ZOSMA_1G01530 (A0A0K9PMJ1), ZOSMA_20G01130 (A0A0K9PN53), ZOSMA_1G03980 (A0A0K9PQ88), ZOSMA_192G00040 (A0A0K9PRH6), ZOSMA_174G00420 (A0A0K9PSA9), ZOSMA_164G00210 (A0A0K9PU00), ZOSMA_161G00320 (A0A0K9PU65), ZOSMA_153G00150 (A0A0K9PVT6), ZOSMA_146G00080 (A0A0K9PWU0), ZOSMA_155G00180 (A0A0K9PXR1), ZOSMA_119G00220 (A0A0K9Q1G6), ZOSMA_119G00270 (A0A0K9Q1H1), ZOSMA_117G00580 (A0A0K9Q239), ZOSMA_125G00550 (A0A0K9Q242), ZOSMA_122G00800 (A0A0K9Q2T8), ZOSMA_110G00290 (A0A0K9Q370), ZOSMA_119G00170 (A0A0K9Q3P7), ZOSMA_119G00230 (A0A0K9Q3Q1), ZOSMA_119G00260 (A0A0K9Q3V1), ZOSMA_103G00620 (A0A0K9Q505), ZOSMA_113G00650 (A0A0K9Q535), ZOSMA_101G00120 (A0A0K9Q567)

Pathway: protein glycosylation (protein modification) in Zostera marina.
